Lipid metabolism > fatty acid biosynthesis > mitochondrial fatty acid synthase (mtFAS) system > malonyl-CoA synthetase (mtMCS)
Panicum hallii, MapMan bin assignment (PLAZA 5.0)

Identifier: 5.1.5.3
Parent bin: Lipid metabolism > fatty acid biosynthesis > mitochondrial fatty acid synthase (mtFAS) system

Genes assigned to this bin (1):
- Pahal.5G150100
